MapMan bin: Cell cycle organisation > cytokinesis > phragmoplast microtubule organization > microtubule plus-end-tracking protein (EB1)
Species: Phyllostachys edulis
Database: MapMan bin assignment (PLAZA 5.0)
Identifier: 13.4.3.1
Parent bin: Cell cycle organisation > cytokinesis > phragmoplast microtubule organization

Genes assigned to this bin (17):
- PH02Gene00506
- PH02Gene01573
- PH02Gene01574
- PH02Gene01575
- PH02Gene01576
- PH02Gene01584
- PH02Gene03879
- PH02Gene08113
- PH02Gene11591
- PH02Gene14859
- PH02Gene22813
- PH02Gene28804
- PH02Gene33735
- PH02Gene35974
- PH02Gene41392
- PH02Gene41628
- PH02Gene51108
